Organism: Maribius THAF1, genome GCF_009363795.1 (Alphaproteobacteria); 6 of 9 orthologous groups of one pathway present.

- FolE2, GTP cyclohydrolase II (COG1469; EC 3.5.4.16): FIU81_RS02110 (WP_124110855.1, 364 aa)
  GTP + H2O = 7,8-dihydroneopterin 3'-triphosphate + formate + H(+)
- PhoA, Alkaline phosphatase (COG1785; EC 3.1.3.1): FIU81_RS10115 (WP_172971449.1, 518 aa)
  a phosphate monoester + H2O = an alcohol + phosphate
- FolB, Dihydroneopterin aldolase (COG1539; EC 4.1.2.25): FIU81_RS02310 (WP_124110891.1, 298 aa)
  7,8-dihydroneopterin = 6-hydroxymethyl-7,8-dihydropterin + glycolaldehyde
- FolK, 7,8-dihydro-6-hydroxymethylpterin-pyrophosphokinase (COG0801; EC 2.7.6.3): FIU81_RS02570 (WP_254695978.1, 175 aa)
  6-hydroxymethyl-7,8-dihydropterin + ATP = (7,8-dihydropterin-6-yl)methyl diphosphate + AMP + H(+)
- FolP, Dihydropteroate synthase (COG0294; EC 2.5.1.15): FIU81_RS02315 (WP_124110892.1, 335 aa)
  (7,8-dihydropterin-6-yl)methyl diphosphate + 4-aminobenzoate = 7,8-dihydropteroate + diphosphate
- FolC, Folylpolyglutamate synthase/Dihydrofolate synthase (COG0285; EC 6.3.2.12;EC 6.3.2.17): FIU81_RS00120 (WP_124110029.1, 425 aa)
  7,8-dihydropteroate + L-glutamate + ATP = 7,8-dihydrofolate + ADP + phosphate + H(+); (6S)-5,6,7,8-tetrahydrofolyl-(gamma-L-Glu)(n) + L-glutamate + ATP = (6S)-5,6,7,8-tetrahydrofolyl-(gamma-L-Glu)(n+1) + ADP + phosphate + H(+)
Not found in this genome: FolE (COG0302), NIF3 (COG0327), FolA (COG0262)

Pathway or system: Folate biosynthesis.
